Organism: Populus trichocarpa
Source: PlantGSEA

Genes (2):
- Potri.003G068400
- Potri.001G166600

Set: KEGG_U6_SNRNA-ASSOCIATED_SM-LIKE_PROTEIN_LSM1
U6 snRNA-associated Sm-like protein LSm1
